Organism: Pan troglodytes

Receptors in cell-cell communication lists:
- FPR1 (N-formyl peptide receptor 1 (Fragment)): listed by ConnectomeDB2025; inferred from the human pair; PMID 10882119
- FPR2 (N-formyl peptide receptor 2 (Fragment)): listed by ConnectomeDB2025; inferred from the human pair; PMID 12368905, 12560218, 16278303
- FPR3 (N-formyl peptide receptor 3 (Fragment)): listed by ConnectomeDB2025; inferred from the human pair; PMID 15187149

Ligand: ANXA1
Protein name: Annexin A1